Organism: Planktothrix rubescens CCAP 1459/22. Proteins placed by automatic annotation (unreviewed entries).

Other members. Genes: efp (PLAN_150108, A0A6J7ZEP2)

Pathway: polypeptide chain elongation (protein biosynthesis) in Planktothrix rubescens CCAP 1459/22.
